One subsystem of AGORA2 Actinobacillus pleuropneumoniae serovar 9 str CVJ13261, a genome-scale metabolic model of Actinobacillus pleuropneumoniae serovar 9 str CVJ13261, version 2.01: 4 reactions and 7 genes.

- Adenine + 5-Phospho-alpha-D-ribose 1-diphosphate → AMP + Diphosphate in the cytosol. Adenine Phosphoribosyltransferase (EC 2.4.2.7, 2.4.2.8), encoded by apt or APPSER9_RS01395.
- Guanine + 5-Phospho-alpha-D-ribose 1-diphosphate → GMP + Diphosphate in the cytosol. Guanine Phosphoribosyltransferase (EC 2.4.2.22, 2.4.2.7, 2.4.2.8), encoded by APPSER9_RS03555 or APPSER9_RS01340.
- Hypoxanthine + 5-Phospho-alpha-D-ribose 1-diphosphate → IMP + Diphosphate in the cytosol. Hypoxanthine Phosphoribosyltransferase (Hypoxanthine) (EC 2.4.2.8), encoded by APPSER9_RS03555.
- 5-Phospho-alpha-D-ribose 1-diphosphate + uracil → Diphosphate + UMP in the cytosol. uracil phosphoribosyltransferase (EC 2.4.2.9), encoded by APPSER9_RS02075 and (APPSER9_RS02075 or upp or APPSER9_RS02060).

Genes: apt, APPSER9_RS01395, APPSER9_RS03555, APPSER9_RS01340, APPSER9_RS02075, upp, APPSER9_RS02060

Subsystem: Nucleotide salvage pathway